Protein pupylation in Actinotalea ferrariae CF5-4

Class: Protein modification. Proteins placed by automatic annotation (unreviewed entries).

Other members. Genes: pafA (N866_07660, A0A021VTZ8)
